A KEGG organism pathway
Organism: Molossus molossus (Pallas's mastiff bat) (Eukaryotes > Animals > Mammals > Chiroptera)
Genes are placed on KEGG's reference pathway by orthology. The organism may not use every step.

[Genes]
  MDH1 (118630993): malate dehydrogenase, cytoplasmic [K00025; EC 1.1.1.37]
  GLUD1 (118632182): glutamate dehydrogenase 1, mitochondrial [K00261; EC 1.4.1.3]
  GLS2 (118624323): glutaminase liver isoform, mitochondrial isoform X1 [K01425; EC 3.5.1.2]
  GLS (118625732): glutaminase kidney isoform, mitochondrial isoform X1 [K01425; EC 3.5.1.2]
  118636912: sodium/potassium-transporting ATPase subunit alpha-4 [K01539; EC 7.2.2.13]
  ATP1A2 (118637061): sodium/potassium-transporting ATPase subunit alpha-2 [K01539; EC 7.2.2.13]
  ATP1A1 (118637940): sodium/potassium-transporting ATPase subunit alpha-1 isoform X1 [K01539; EC 7.2.2.13]
  ATP1A3 (118638724): sodium/potassium-transporting ATPase subunit alpha-3 isoform X1 [K01539; EC 7.2.2.13]
  ATP1B3 (118633048): sodium/potassium-transporting ATPase subunit beta-3 isoform X1 [K01540]
  ATP1B2 (118634933): sodium/potassium-transporting ATPase subunit beta-2 isoform X1 [K01540]
  ATP1B4 (118636327): protein ATP1B4 isoform X1 [K01540]
  ATP1B1 (118637584): sodium/potassium-transporting ATPase subunit beta-1 [K01540]
  PCK2 (118615675): phosphoenolpyruvate carboxykinase [GTP], mitochondrial isoform X1 [K01596; EC 4.1.1.32]
  PCK1 (118618925): phosphoenolpyruvate carboxykinase, cytosolic [GTP] [K01596; EC 4.1.1.32]
  AQP1 (118619821): aquaporin-1 [K09864]
  SLC9A3 (118642685): solute carrier family 9 (sodium/hydrogen exchanger), member 3 [K12040]
  SLC4A4 (118631993): electrogenic sodium bicarbonate cotransporter 1 isoform X1 [K13575]
  SLC38A3 (118633415): sodium-coupled neutral amino acid transporter 3 [K13576]
  SLC25A10 (118634235): solute carrier family 25 (mitochondrial dicarboxylate transporter), member 10 [K13577]
  CA2 (118631896): carbonic anhydrase 2 isoform X1 [K18245; EC 4.2.1.1]
  CA4 (118634719): carbonic anhydrase 4 [K18246; EC 4.2.1.1]

The pathway described above: Proximal tubule bicarbonate reclamation - Molossus molossus (Pallas's mastiff bat)
KEGG pathway mmf04964
Class: Organismal Systems > Excretory system
